Subunit: CDC123
Organism: Homo sapiens

Predicted complexes listed under this subunit:
CDC123, AP5B1 [hu.MAP3]
AP5Z1, CDC123, AP5B1, ZFYVE26, SPG11, AP5M1, AP5S1 [hu.MAP3]